MapMan bin: External stimuli response > virus > tobamovirus multiplication > replication host factor (TOM2B)
Species: Salvia bowleyana
Database: MapMan bin assignment (PLAZA 5.0)
Identifier: 26.11.2.3
Parent bin: External stimuli response > virus > tobamovirus multiplication

Genes assigned to this bin (1):
- SalBow6G5905
